Organism: Chenopodium quinoa
Source: MapMan bin assignment (MapMan store resource 546)

Genes assigned to this bin (2):
- aur62014195-ra
- aur62041239-ra

MapMan bin: RNA biosynthesis > RNA polymerase III-dependent transcription > regulatory protein (MAF1)
Identifier: 15.4.7
Parent bin: RNA biosynthesis > RNA polymerase III-dependent transcription
